Organism: Vibrio nereis. Proteins placed by automatic annotation (unreviewed entries).

Sub-pathway: glycolate from 2-phosphoglycolate
Step 1 of 1: phosphoglycolate phosphatase (EC 3.1.3.18). Genes: AKJ17_14565 (A0A0M0HKN8)
  2-phosphoglycolate + H2O = glycolate + phosphate [RHEA:14369]

Pathway: glycolate biosynthesis (organic acid metabolism) in Vibrio nereis.
